Organism: Fragaria vesca
Source: MapMan bin assignment (PLAZA 5.0)

Genes assigned to this bin (4):
FvH4_1g10310, FvH4_4g08370, FvH4_6g11290, FvH4_7g24600

MapMan bin: Vesicle trafficking > post-Golgi trafficking > target membrane fusion > regulation > regulatory protein (TMS)
Identifier: 22.3.5.2.3
Parent bin: Vesicle trafficking > post-Golgi trafficking > target membrane fusion > regulation
